Amino Acid Metabolism in Sporosarcina koreensis S K12
Subsystem of EMBL GEMs Sporosarcina koreensis S K12, a genome-scale metabolic model of Sporosarcina koreensis S K12. It holds 3 reactions and 2 genes.
The model file names no subsystems; reactions are grouped by the subsystem or pathway that their identifiers have in BiGG, VMH, KEGG or MetaCyc, so a group may be only a fragment of its pathway.

1. L-alanine dehydrogenase (ALAD_L), EC 1.4.1.1
   L-Alanine + H2O + NAD+ → H+ + NADH + Ammonium + Pyruvate  (cytosol)
   Genes: WP_040286188.1

2. Pyridoxal-5-phosphate synthase (PLPS)
   Glyceraldehyde 3-phosphate + L-Glutamine + Alpha-D-Ribose 5-phosphate → L-Glutamate + H+ + 3 H2O + Phosphate + Pyridoxal 5'-phosphate  (cytosol)

3. Ornithine transacetylase (ORNTAC), EC 2.3.1.35
   N2-Acetyl-L-ornithine + L-Glutamate ⇌ N-Acetyl-L-glutamate + Ornithine  (cytosol)
   Genes: WP_040287509.1